Protein lipoylation via endogenous pathway in Cyclobacterium xiamenense

Class: Protein modification. Proteins placed by automatic annotation (unreviewed entries).

Sub-pathway: protein N(6)-(lipoyl)lysine from octanoyl-[acyl-carrier-protein]
Step 1 of 2: lipoyl(octanoyl) transferase (EC 2.3.1.181). Genes: lipB (SAMN05192553_102623, A0A1H6WG56)
  octanoyl-[ACP] + L-lysyl-[protein] = N(6)-octanoyl-L-lysyl-[protein] + holo-[ACP] + H(+) [RHEA:17665]
Step 2 of 2: lipoyl synthase (EC 2.8.1.8). Genes: lipA (SAMN05192553_103285, A0A1H6XVE1)
  [[Fe-S] cluster scaffold protein carrying a second [4Fe-4S](2+) cluster] + N(6)-octanoyl-L-lysyl-[protein] + 2 oxidized [2Fe-2S]-[ferredoxin] + 2 S-adenosyl-L-methionine + 4 H(+) = [[Fe-S] cluster scaffold protein] + N(6)-[(R)-dihydrolipoyl]-L-lysyl-[protein] + 4 Fe(3+) + 2 hydrogen sulfide + 2 5'-deoxyadenosine + 2 L-methionine + 2 reduced [2Fe-2S]-[ferredoxin] [RHEA:16585]
